16bestgem Nannochloropsis gaditana: ppGpp biosynthesis
Organism: Microchloropsis gaditana
5 reactions and 15 genes.

1. nucleoside diphosphate kinase (GDPKIN-RXN)
   ATP + GDP => ADP + GTP  (cytosol)
   Genes: (Naga_100001g189) or (Naga_100108g10) or (Naga_100273g9) or (Naga_100034g6) or (Naga_100002g130) or (Naga_100036g3) or (Naga_102459g1) or (Naga_100034g6 and Naga_100108g10) or (Naga_100007g91)

2. ppgpp synthetase (GDPPYPHOSKIN-RXN)
   ATP + GDP => AMP + ppGpp + H+  (cytosol)
   Genes: (Naga_100009g26) or (Naga_100002g160) or (Naga_100008g66) or (Naga_100007g105) or (Naga_100022g11) or (Naga_100059g18)

3. Guanosine-3',5'-bis(diphosphate) 3'-pyrophosphohydrolase (PPGPPSYN-RXN)
   ppGpp + H2O => diphosphate + GDP  (cytosol)
   Genes: (Naga_100008g66) or (Naga_100009g26) or (Naga_100022g11) or (Naga_100059g18) or (Naga_100019g47)

4. ATP:GTP 3'-pyrophosphotransferase (GTPPYPHOSKIN-RXN)
   ATP + GTP => pppGpp + AMP + H+  (cytosol)
   Genes: (Naga_100008g66) or (Naga_100002g160) or (Naga_100022g11) or (Naga_100007g105) or (Naga_100009g26) or (Naga_100059g18)

5. guanosine 3'-diphosphate 5'-triphosphate 3'-diphosphatase (RXN0-6427)
   pppGpp + H2O => GTP + diphosphate  (cytosol)
   Genes: (Naga_100022g11) or (Naga_100059g18) or (Naga_100008g66) or (Naga_100009g26) or (Naga_100019g47)